Tetrahydrofolate biosynthesis in Paraburkholderia lacunae

Class: Cofactor biosynthesis. Proteins placed by automatic annotation (unreviewed entries).

Sub-pathway: 7,8-dihydrofolate from 2-amino-4-hydroxy-6-hydroxymethyl-7,8-dihydropteridine diphosphate and 4-aminobenzoate
Step 1 of 2: dihydropteroate synthase (EC 2.5.1.15). Genes: folP (DLM46_18435, A0A370N750)
  (7,8-dihydropterin-6-yl)methyl diphosphate + 4-aminobenzoate = 7,8-dihydropteroate + diphosphate [RHEA:19949]
Step 2 of 2: tetrahydrofolate synthase (EC 6.3.2.17); dihydrofolate synthase (EC 6.3.2.12). Genes: DLM46_24690 (A0A370N3H5)
  (6S)-5,6,7,8-tetrahydrofolyl-(gamma-L-Glu)(n) + L-glutamate + ATP = (6S)-5,6,7,8-tetrahydrofolyl-(gamma-L-Glu)(n+1) + ADP + phosphate + H(+) [RHEA:10580]
  7,8-dihydropteroate + L-glutamate + ATP = 7,8-dihydrofolate + ADP + phosphate + H(+) [RHEA:23584]
  (6R)-5,10-methylenetetrahydrofolyl-(gamma-L-Glu)(n) + L-glutamate + ATP = (6R)-5,10-methylenetetrahydrofolyl-(gamma-L-Glu)(n+1) + ADP + phosphate + H(+) [RHEA:51912]
  10-formyltetrahydrofolyl-(gamma-L-Glu)(n) + L-glutamate + ATP = 10-formyltetrahydrofolyl-(gamma-L-Glu)(n+1) + ADP + phosphate + H(+) [RHEA:51904]

Sub-pathway: 5,6,7,8-tetrahydrofolate from 7,8-dihydrofolate
Step 1 of 1: dihydrofolate reductase (EC 1.5.1.3). Genes: DLM46_17910 (A0A370N6G7)
  (6S)-5,6,7,8-tetrahydrofolate + NADP(+) = 7,8-dihydrofolate + NADPH + H(+) [RHEA:15009]

Not placed at a step:
Other members. Genes: folK (DLM46_22015, A0A370N4V8)
